Trehalose biosynthesis in Vreelandella nanhaiensis

Class: Glycan biosynthesis. Proteins placed by automatic annotation (unreviewed entries).

Other members. Genes: treZ (ELY38_04935, A0A433KVR8)
